A KEGG organism pathway
Organism: Syntrophus buswellii (Prokaryotes > Bacteria > Thermodesulfobacteriota > Syntrophus)
Derived from the reference map by orthology, which does not show that the pathway is active here.
Only part of this genome's gene assignments is listed here.

## Reactions
- L-Histidinol => L-Histidinal. L-Histidinol + NAD+ <=> L-Histidinal + NADH + H+ (R03012, EC 1.1.1.23). Catalysed by histidinol dehydrogenase: hisD (ACJ77P_12680).
- L-Histidinal => L-Histidine. L-Histidinal + H2O + NAD+ <=> L-Histidine + NADH + H+ (R01163, EC 1.1.1.23). Catalysed by histidinol dehydrogenase: hisD.
- N-Formimino-L-glutamate <=> L-Glutamate. 5-Formiminotetrahydrofolate + L-Glutamate <=> Tetrahydrofolate + N-Formimino-L-glutamate (R02287, EC 2.1.2.5). Catalysed by glutamate formiminotransferase / 5-formyltetrahydrofolate cyclo-ligase: ftcD (ACJ77P_08840).

This pathway is Histidine metabolism - Syntrophus buswellii.
KEGG pathway sbus00340
Class: Metabolism > Amino acid metabolism
